A KEGG organism pathway
Organism: Leishmania sp. Namibia (Eukaryotes > Protists > Euglenozoa > Kinetoplasts)
The steps and any description are KEGG's general ones. This genome's genes are matched to them by orthology.

Interactions and regulation (reference wiring, genes placed by orthology):
- JIQ42_03006 binds JIQ42_04155.

Genes:
- JIQ42_08042 (94191610): cyclin-dependent kinase 2 [K02206; EC 2.7.11.22]
- JIQ42_04759 (94188410): DNA replication licensing factor MCM5 [K02209; EC 5.6.2.3]
- JIQ42_02470 (94186189): DNA replication licensing factor MCM7 [K02210; EC 5.6.2.3]
- JIQ42_06815 (94190416): DNA replication licensing factor MCM4 [K02212; EC 5.6.2.3]
- JIQ42_01969 (94185699): DNA polymerase delta subunit 1 [K02327; EC 2.7.7.7]
- JIQ42_04550 (94188208): DNA polymerase delta subunit 2 [K02328]
- JIQ42_03045 (94186733): DNA replication licensing factor MCM2 [K02540; EC 5.6.2.3]
- JIQ42_02078 (94185806): DNA replication licensing factor MCM3 [K02541; EC 5.6.2.3]
- JIQ42_03219 (94186906): DNA replication licensing factor MCM6 [K02542; EC 5.6.2.3]
- JIQ42_00349 (94184116): DNA topoisomerase III [K03165; EC 5.6.2.1]
- JIQ42_03149 (94186836): DNA topoisomerase III [K03165; EC 5.6.2.1]
- JIQ42_03008 (94186697): DNA repair protein RAD51 [K04482]
- JIQ42_03153 (94186840): replication factor A1 [K07466]
- JIQ42_04815 (94188464): DNA mismatch repair protein MLH1 [K08734]
- JIQ42_07197 (94190789): hypothetical protein [K10580; EC 2.3.2.23]
- JIQ42_07562 (94191144): ubiquitin-conjugating enzyme E2 variant [K10704]
- JIQ42_03857 (94187526): topoisomerase (DNA) II binding protein 1 [K10728]
- JIQ42_06385 (94190000): replication factor A2 [K10739]
- JIQ42_06311 (94189927): exonuclease 1 [K10746; EC 3.1.-.-]
- JIQ42_03641 (94187316): DNA ligase 1 [K10747; EC 6.5.1.1, 6.5.1.6, 6.5.1.7]
- JIQ42_04155 (94187818): double-strand break repair protein MRE11 [K10865]
- JIQ42_03006 (94186695): DNA repair protein RAD50 [K10866; EC 3.6.-.-]
- JIQ42_04744 (94188395): DNA repair and recombination protein RAD54B [K10877; EC 5.6.2.-]
- JIQ42_04828 (94188477): bloom syndrome protein [K10901; EC 5.6.2.4]
- JIQ42_07283 (94190871): histone H2A [K11251]
- JIQ42_04542 (94188200): structure-specific endonuclease subunit SLX1 [K15078; EC 3.6.1.-]
- JIQ42_03235 (94186922): ATP-dependent DNA helicase PIF1 [K15255; EC 5.6.2.3]
- JIQ42_05349 (94188986): ATP-dependent DNA helicase PIF1 [K15255; EC 5.6.2.3]
- JIQ42_06636 (94190239): ATP-dependent DNA helicase PIF1 [K15255; EC 5.6.2.3]
- JIQ42_06690 (94190292): ATP-dependent DNA helicase PIF1 [K15255; EC 5.6.2.3]
- JIQ42_06405 (94190019): fidgetin-like protein 1 [K22766; EC 5.6.2.-]

Name of this pathway: Homologous recombination - Leishmania sp. Namibia
KEGG pathway lein03440
Class: Genetic Information Processing > Replication and repair

Homologous recombination (HR) is essential for the accurate repair of DNA double-strand breaks (DSBs), potentially lethal lesions. HR takes place in the late S-G2 phase of the cell cycle and involves the generation of a single-stranded region of DNA, followed by strand invasion, formation of a Holliday junction, DNA synthesis using the intact strand as a template, branch migration and resolution. It is investigated that RecA/Rad51 family proteins play a central role. The breast cancer susceptibility protein Brca2 and the RecQ helicase BLM (Bloom syndrome mutated) are tumor suppressors that maintain genome integrity, at least in part, through HR.
